Polypeptide chain elongation in Alteromonas pelagimontana

Class: Protein biosynthesis. Proteins placed by automatic annotation (unreviewed entries).

Other members. Genes: efp (CA267_006060, A0A6M4MBG7)
